L-arginine biosynthesis in Candidatus Filomicrobium marinum

Class: Amino-acid biosynthesis. Proteins placed by automatic annotation (unreviewed entries).

Sub-pathway: N(2)-acetyl-L-ornithine from L-glutamate
Step 1 of 4: amino-acid N-acetyltransferase (EC 2.3.1.1); glutamate N-acetyltransferase (EC 2.3.1.35). Genes: argJ (YBN1229_v1_0798, A0A0D6JBE6)
  L-glutamate + acetyl-CoA = N-acetyl-L-glutamate + CoA + H(+) [RHEA:24292]
  N(2)-acetyl-L-ornithine + L-glutamate = N-acetyl-L-glutamate + L-ornithine [RHEA:15349]
Step 2 of 4: acetylglutamate kinase (EC 2.7.2.8). Genes: argB (YBN1229_v1_0955, A0A0D6JCC4)
  N-acetyl-L-glutamate + ATP = N-acetyl-L-glutamyl 5-phosphate + ADP [RHEA:14629]
Step 3 of 4: N-acetyl-gamma-glutamyl-phosphate reductase (EC 1.2.1.38). Genes: argC (YBN1229_v1_2720, A0A0D6JHT9)
  N-acetyl-L-glutamate 5-semialdehyde + phosphate + NADP(+) = N-acetyl-L-glutamyl 5-phosphate + NADPH + H(+) [RHEA:21588]
Step 4 of 4: acetylornithine transaminase (EC 2.6.1.11). Genes: argD (YBN1229_v1_1322, A0A0D6JD01)
  N(2)-acetyl-L-ornithine + 2-oxoglutarate = N-acetyl-L-glutamate 5-semialdehyde + L-glutamate [RHEA:18049]

Sub-pathway: carbamoyl phosphate from bicarbonate
Step 1 of 1: carbamoyl-phosphate synthase (glutamine-hydrolyzing) (EC 6.3.5.5). Genes: carA (YBN1229_v1_3052, A0A0D6JI04)
  hydrogencarbonate + L-glutamine + 2 ATP + H2O = carbamoyl phosphate + L-glutamate + 2 ADP + phosphate + 2 H(+) [RHEA:18633]
  L-glutamine + H2O = L-glutamate + NH4(+) [RHEA:15889]
Step 1 of 1: carbamoyl-phosphate synthase (glutamine-hydrolyzing) (EC 6.3.5.5); carbamoyl-phosphate synthase (ammonia) (EC 6.3.4.16). Genes: carB (YBN1229_v1_3055, A0A0D6JIT8)
  hydrogencarbonate + L-glutamine + 2 ATP + H2O = carbamoyl phosphate + L-glutamate + 2 ADP + phosphate + 2 H(+) [RHEA:18633]
  hydrogencarbonate + NH4(+) + 2 ATP = carbamoyl phosphate + 2 ADP + phosphate + 2 H(+) [RHEA:18029]

Sub-pathway: L-arginine from L-ornithine and carbamoyl phosphate
Step 2 of 3: argininosuccinate synthase (EC 6.3.4.5). Genes: argG (YBN1229_v1_0906, A0A0D6JCP8)
  L-citrulline + L-aspartate + ATP = 2-(N(omega)-L-arginino)succinate + AMP + diphosphate + H(+) [RHEA:10932]
Step 3 of 3: argininosuccinate lyase (EC 4.3.2.1). Genes: argH (YBN1229_v1_1338, A0A0D6JE70)
  2-(N(omega)-L-arginino)succinate = fumarate + L-arginine [RHEA:24020]
